A KEGG organism pathway
Organism: Providencia heimbachae (Prokaryotes > Bacteria > Enterobacteria > Providencia)
Derived from the reference map by orthology, which does not show that the pathway is active here.

Reactions:
D-Fructose 6-phosphate <=> D-Mannose 6-phosphate. D-Mannose 6-phosphate <=> D-Fructose 6-phosphate (R00772, EC 5.3.1.8). Catalysed by mannose-6-phosphate isomerase: manA (NCTC12003_01959).
D-Fructose => D-Fructose 6-phosphate. ATP + D-Fructose <=> ADP + D-Fructose 6-phosphate (R00760, EC 2.7.1.4). Catalysed by fructokinase: iolC_1 (NCTC12003_00996), mak (NCTC12003_00705).
D-Fructose 6-phosphate => D-Fructose 1,6-bisphosphate. ATP + D-Fructose 6-phosphate <=> ADP + D-Fructose 1,6-bisphosphate (R00756, EC 2.7.1.11). Catalysed by 6-phosphofructokinase 1: pfkA (NCTC12003_03862).
D-Fructose 1,6-bisphosphate => D-Fructose 6-phosphate. D-Fructose 1,6-bisphosphate + H2O <=> D-Fructose 6-phosphate + Orthophosphate (R00762, EC 3.1.3.11). Catalysed by fructose-1,6-bisphosphatase II: glpX (NCTC12003_02503); fructose-1,6-bisphosphatase I: fbp (NCTC12003_03647).
D-Fructose 1,6-bisphosphate <=> D-Glyceraldehyde 3-phosphate. D-Fructose 1,6-bisphosphate <=> Glycerone phosphate + D-Glyceraldehyde 3-phosphate (R01068, EC 4.1.2.13). Catalysed by fructose-bisphosphate aldolase, class II: fbaA (NCTC12003_00796).
D-Glyceraldehyde 3-phosphate <=> Glycerone phosphate (R01015, EC 5.3.1.1). Catalysed by triosephosphate isomerase (TIM): tpiA (NCTC12003_03858).
D-Fructose 1-phosphate <=> Glycerone phosphate + D-Glyceraldehyde (R02568, EC 4.1.2.13). Catalysed by fructose-bisphosphate aldolase, class II: fbaA.
D-Fructose 1-phosphate => D-Fructose 1,6-bisphosphate. ATP + D-Fructose 1-phosphate <=> ADP + D-Fructose 1,6-bisphosphate (R13203, EC 2.7.1.56). Catalysed by 1-phosphofructokinase: lacC_2 (NCTC12003_01636), lacC_1 (NCTC12003_01107).
D-Fructose => D-Fructose 1-phosphate. Protein N(pi)-phospho-L-histidine + D-Fructose <=> Protein histidine + D-Fructose 1-phosphate (R03232, EC 2.7.1.202). Catalysed by fructose PTS system EIIBC or EIIC component: fruA (NCTC12003_01106).
D-Mannose => D-Mannose 6-phosphate. Protein N(pi)-phospho-L-histidine + D-Mannose <=> Protein histidine + D-Mannose 6-phosphate (R02630, EC 2.7.1.191). Catalysed by mannose PTS system EIIA component: manX_2 (NCTC12003_03460); mannose PTS system EIIAB component: manX_1 (NCTC12003_01845); mannose PTS system EIIC component: manY_1 (NCTC12003_01844), manY_2 (NCTC12003_03462); mannose PTS system EIID component: manZ_1 (NCTC12003_01843), manZ_2 (NCTC12003_03463).
L-Rhamnose <=> L-Rhamnulose (R02437, EC 5.3.1.14). Catalysed by L-rhamnose isomerase: rhaA (NCTC12003_02667).
L-Rhamnulose => L-Rhamnulose 1-phosphate. ATP + L-Rhamnulose <=> ADP + L-Rhamnulose 1-phosphate (R03014, EC 2.7.1.5). Catalysed by rhamnulokinase: rhaB (NCTC12003_02666).
L-Rhamnulose 1-phosphate => (S)-Lactaldehyde + Glycerone phosphate. L-Rhamnulose 1-phosphate <=> Glycerone phosphate + (S)-Lactaldehyde (R02263, EC 4.1.2.19). Catalysed by rhamnulose-1-phosphate aldolase: rhaD (NCTC12003_02668).
D-Sorbitol <=> D-Fructose. D-Sorbitol + NAD+ <=> D-Fructose + NADH + H+ (R00875, EC 1.1.1.14). Catalysed by L-iditol 2-dehydrogenase: gutB_3 (NCTC12003_03523).
alpha-D-Glucose <=> D-Fructose (R00878, EC 5.3.1.5). Catalysed by xylose isomerase: xylA (NCTC12003_03517).
D-Allose 6-phosphate <=> D-Allulose 6-phosphate (R09030, EC 5.3.1.6). Catalysed by ribose 5-phosphate isomerase B: rpiB (NCTC12003_02383).
Mannitol <=> D-Fructose. Mannitol + NAD+ <=> D-Fructose + NADH + H+ (R00868, EC 1.1.1.11). Catalysed by D-arabinitol 4-dehydrogenase: por_1 (NCTC12003_02372).
D-Mannitol 1-phosphate <=> Mannitol. D-Mannitol 1-phosphate + H2O <=> Mannitol + Orthophosphate (R02167, EC 3.1.3.22). Catalysed by mannitol-1-/sugar-/sorbitol-6-phosphatase: yfbT (NCTC12003_01549); mannitol-1-/sugar-/sorbitol-6-/2-deoxyglucose-6-phosphatase: yniC (NCTC12003_02357).
Mannitol => D-Mannitol 1-phosphate. Protein N(pi)-phospho-L-histidine + Mannitol <=> Protein histidine + D-Mannitol 1-phosphate (R02704, EC 2.7.1.197). Catalysed by mannitol PTS system EIIA component: fruB_2 (NCTC12003_01190).

Compounds on the reference map, across all species:
D-Fructose 6-phosphate; D-Fructose; GDP-mannose; Glycerone phosphate; D-Glyceraldehyde 3-phosphate; D-Mannose; (S)-Lactate; L-Sorbose; alpha-D-Glucose; D-Mannose 6-phosphate; GDP-L-fucose; D-Fructose 1,6-bisphosphate; Mannitol; (S)-Lactaldehyde; Mannan; L-Rhamnose; D-Glyceraldehyde; D-Mannose 1-phosphate; D-Mannitol 1-phosphate; beta-D-Fructose 2,6-bisphosphate; D-Sorbitol; L-Rhamnulose; GDP-D-mannuronate; L-Fucose; D-Fructose 1-phosphate; Sorbitol 6-phosphate; L-Fuculose 1-phosphate; L-Rhamnulose 1-phosphate; GDP-4-dehydro-6-deoxy-D-mannose; Fructan; D-Allose; L-Fuconate; L-Fuculose; (Alginate)n; L-Rhamnonate; L-Rhamnofuranose; 1,4-beta-D-Mannan; Sorbose 1-phosphate; D-Allose 6-phosphate; GDP-6-deoxy-D-talose; L-Fucose 1-phosphate; L-Rhamnono-1,4-lactone; GDP-6-deoxy-D-mannose; beta-D-Fructose 2-phosphate; 2-Dehydro-3-deoxy-L-fuconate; 2-Dehydro-3-deoxy-L-rhamnonate; (beta-D-Mannuronate)n; Oligouronide with 4-deoxy-alpha-L-erythro-hex-4-enopyranuronosyl group; ADP-mannose; 2-(alpha-D-Mannosyl)-3-phosphoglycerate; 2-O-(alpha-D-Mannosyl)-D-glycerate; L-Fucono-1,5-lactone; D-Allulose 6-phosphate; 2,4-Diketo-3-deoxy-L-fuconate; beta-L-Fucopyranose

The pathway described above: Fructose and mannose metabolism - Providencia heimbachae
KEGG pathway phei00051
Class: Metabolism > Carbohydrate metabolism

Related pathways:
Glycolysis / Gluconeogenesis; Galactose metabolism; Ascorbate and aldarate metabolism; Amino sugar and nucleotide sugar metabolism; Pyruvate metabolism
